RNA biosynthesis > transcriptional regulation > AHL transcription factor superfamily
Brassica rapa, MapMan bin assignment (PLAZA 5.0)

Identifier: 15.5.8
Parent bin: RNA biosynthesis > transcriptional regulation
Child terms with annotated genes: RNA biosynthesis > transcriptional regulation > AHL transcription factor superfamily > clade-A transcription factor (AHL) (27); RNA biosynthesis > transcriptional regulation > AHL transcription factor superfamily > clade-B transcription factor (AHL) (27)

RNA biosynthesis > transcriptional regulation > AHL transcription factor superfamily > clade-A transcription factor (AHL) (27):
- BraA01t00302Z
- BraA01t00930Z
- BraA01t01355Z
- BraA01t04520Z
- BraA02t07106Z
- BraA03t11204Z
- BraA03t11604Z
- BraA03t11962Z
- BraA03t14166Z
- BraA03t14447Z
- BraA04t16151Z
- BraA04t16448Z
- BraA04t18186Z
- BraA04t18698Z
- BraA04t18843Z
- BraA05t19332Z
- BraA05t19516Z
- BraA05t19988Z
- BraA05t23037Z
- BraA06t24235Z
- BraA06t24799Z
- BraA07t29279Z
- BraA07t29930Z
- BraA07t30483Z
- BraA07t31745Z
- BraA08t34852Z
- BraA09t40308Z

RNA biosynthesis > transcriptional regulation > AHL transcription factor superfamily > clade-B transcription factor (AHL) (27):
BraA09t37847Z BraA01t01617Z BraA04t18090Z BraA10t43028Z BraA02t09149Z BraA04t18870Z BraA02t08817Z BraA01t00943Z BraA06t26712Z BraA06t25843Z BraA09t37189Z BraA09t40765Z BraA07t30187Z BraA02t06286Z BraA01t04518Z BraA03t14442Z BraA04t15835Z BraA02t07587Z BraA03t10898Z BraA08t33322Z BraA09t35692Z BraA09t36413Z BraA04t17087Z BraA03t14661Z BraA09t37020Z
BraA01t01352Z BraA03t11141Z
